One carbon pool by folate - Cnuibacter physcomitrellae
KEGG pathway cphy00670
Organism: Cnuibacter physcomitrellae (Prokaryotes > Bacteria > Actinomycetota > Cnuibacter)
Genes are placed on KEGG's reference pathway by orthology. The organism may not use every step.
Class: Metabolism > Metabolism of cofactors and vitamins

[Methionine degradation (module M00035, partly present)]
1. L-Methionine => S-Adenosyl-L-methionine. Orthophosphate + Diphosphate + S-Adenosyl-L-methionine <=> ATP + L-Methionine + H2O (R00177, EC 2.5.1.6). Catalysed by S-adenosylmethionine synthetase: B5808_09325.
2. S-Adenosyl-L-methionine => S-Adenosyl-L-homocysteine. Reaction R04858. No gene is listed for this step.
3. S-Adenosyl-L-homocysteine => L-Homocysteine. S-Adenosyl-L-homocysteine + H2O <=> Adenosine + L-Homocysteine (R00192, EC 3.13.2.1). Catalysed by adenosylhomocysteinase: B5808_12630, B5808_12985.
4. L-Serine + L-Homocysteine => L-Cystathionine. L-Serine + L-Homocysteine <=> L-Cystathionine + H2O (R01290, EC 4.2.1.22). Catalysed by cystathionine beta-synthase: B5808_13965.

[C1-unit interconversion, prokaryotes (module M00140, partly present)]
1. Tetrahydrofolate <=> 5,10-Methylenetetrahydrofolate. 5,10-Methylenetetrahydrofolate + Glycine + H2O <=> Tetrahydrofolate + L-Serine (R00945, EC 2.1.2.1). Catalysed by glycine hydroxymethyltransferase: B5808_05205.
2. 5,10-Methylenetetrahydrofolate <=> 5,10-Methenyltetrahydrofolate. 5,10-Methylenetetrahydrofolate + NADP+ <=> 5,10-Methenyltetrahydrofolate + NADPH (R01220, EC 1.5.1.5). Catalysed by methylenetetrahydrofolate dehydrogenase (NADP+) / methenyltetrahydrofolate cyclohydrolase: B5808_05210.
3. 5,10-Methenyltetrahydrofolate <=> 10-Formyltetrahydrofolate. 5,10-Methenyltetrahydrofolate + H2O <=> 10-Formyltetrahydrofolate + H+ (R01655, EC 3.5.4.9). Catalysed by methylenetetrahydrofolate dehydrogenase (NADP+) / methenyltetrahydrofolate cyclohydrolase: B5808_05210.
4. 10-Formyltetrahydrofolate <=> Tetrahydrofolate. Reaction R00943. No gene is listed for this step.

[Further reactions]
Betaine aldehyde => Betaine. Betaine aldehyde + NAD+ + H2O <=> Betaine + NADH + 2 H+ (R02565, EC 1.2.1.8). Catalysed by betaine-aldehyde dehydrogenase: B5808_02345.
Betaine aldehyde => Betaine. Betaine aldehyde + NADP+ + H2O <=> Betaine + NADPH + 2 H+ (R02566, EC 1.2.1.8). Catalysed by betaine-aldehyde dehydrogenase: B5808_02345.
Tetrahydrofolate <=> 5,10-Methylenetetrahydrofolate. [Protein]-S8-aminomethyldihydrolipoyllysine + Tetrahydrofolate <=> Dihydrolipoylprotein + 5,10-Methylenetetrahydrofolate + Ammonia (R04125, EC 2.1.2.10). Catalysed by glycine cleavage system T protein (aminomethyltransferase): B5808_11170.
5,10-Methylenetetrahydrofolate <=> Dihydrofolate. dUMP + 5,10-Methylenetetrahydrofolate <=> Dihydrofolate + dTMP (R02101, EC 2.1.1.45). Catalysed by thymidylate synthase: B5808_04490.
Dihydrofolate <=> Tetrahydrofolate. Tetrahydrofolate + NAD+ <=> Dihydrofolate + NADH + H+ (R00936, EC 1.5.1.3). Catalysed by dihydrofolate reductase: B5808_04485.
Dihydrofolate <=> Tetrahydrofolate. Tetrahydrofolate + NADP+ <=> Dihydrofolate + NADPH + H+ (R00939, EC 1.5.1.3). Catalysed by dihydrofolate reductase: B5808_04485.
5,10-Methenyltetrahydrofolate => Folinic acid. Folinic acid <=> 5,10-Methenyltetrahydrofolate + H2O (R02300, EC 2.1.2.10). Catalysed by glycine cleavage system T protein (aminomethyltransferase): B5808_11170.
Folinic acid => 5,10-Methenyltetrahydrofolate. ATP + Folinic acid + H+ <=> ADP + Orthophosphate + 5,10-Methenyltetrahydrofolate (R02301, EC 6.3.3.2). Catalysed by 5-formyltetrahydrofolate cyclo-ligase: B5808_05655.
5,10-Methenyltetrahydrofolate => Tetrahydrofolate. 5'-Phosphoribosylglycinamide + 5,10-Methenyltetrahydrofolate + H2O <=> 5'-Phosphoribosyl-N-formylglycinamide + Tetrahydrofolate (R04326, EC 2.1.2.2). Catalysed by phosphoribosylglycinamide formyltransferase 1: B5808_05075.
10-Formyltetrahydrofolate => Tetrahydrofolate. 10-Formyltetrahydrofolate + H2O <=> Formate + Tetrahydrofolate (R00944, EC 3.5.1.10). Catalysed by formyltetrahydrofolate deformylase: B5808_05195.
10-Formyltetrahydrofolate <=> Tetrahydrofolate. 10-Formyltetrahydrofolate + 5'-Phosphoribosylglycinamide <=> Tetrahydrofolate + 5'-Phosphoribosyl-N-formylglycinamide (R04325, EC 2.1.2.2). Catalysed by phosphoribosylglycinamide formyltransferase 1: B5808_05075.
10-Formyltetrahydrofolate <=> Tetrahydrofolate. 10-Formyltetrahydrofolate + 1-(5'-Phosphoribosyl)-5-amino-4-imidazolecarboxamide <=> Tetrahydrofolate + 1-(5'-Phosphoribosyl)-5-formamido-4-imidazolecarboxamide (R04560, EC 2.1.2.3). Catalysed by phosphoribosylaminoimidazolecarboxamide formyltransferase / IMP cyclohydrolase: B5808_05080.
Folate => Tetrahydrofolate. Tetrahydrofolate + 2 NAD+ <=> Folate + 2 NADH + 2 H+ (R00937, EC 1.5.1.3). Catalysed by dihydrofolate reductase: B5808_04485.
Folate => Tetrahydrofolate. Tetrahydrofolate + 2 NADP+ <=> Folate + 2 NADPH + 2 H+ (R00940, EC 1.5.1.3). Catalysed by dihydrofolate reductase: B5808_04485.
Folate <=> Dihydrofolate. Dihydrofolate + NAD+ <=> Folate + NADH + H+ (R02235, EC 1.5.1.3). Catalysed by dihydrofolate reductase: B5808_04485.
Folate <=> Dihydrofolate. Dihydrofolate + NADP+ <=> Folate + NADPH + H+ (R02236, EC 1.5.1.3). Catalysed by dihydrofolate reductase: B5808_04485.

[Other genes on the map]
B5808_11160: glycine dehydrogenase (aminomethyl-transferring) [K00281; EC 1.4.4.2]
B5808_08420: dihydrolipoyl dehydrogenase [K00382; EC 1.8.1.4]
B5808_09745: dihydrolipoyl dehydrogenase [K00382; EC 1.8.1.4]
B5808_11165: glycine cleavage system protein H [K02437]

[Modules complete in this genome]
Tetrahydrofolate biosynthesis, GTP => THF (M00126)
Glycine cleavage system (M00621)
